Target: Tamalin
Organism: Mus musculus (translated from human by orthology)
Evidence: text mining, prediction, high-throughput screens or automatic expansion of pathway diagrams; not curated as such by hand
Identifier: Q9JJA9
Protein name: General receptor for phosphoinositides 1-associated scaffold protein

Text-mined or predicted regulation:
- Transcription factors without a cited paper, each regulates transcription of Tamalin: Cebpa, Ctcf, Egr1, Ets1, Hnf4a, Stat1 [PAZAR, DoRothEA confidence D]; Ep300, Nanog, Tbp [ENCODE-distal]; Mbd2 [ReMap, DoRothEA confidence D]